Methane metabolism in Candidatus Bacteroides intestinigallinarum
Subsystem of 2838470.7 (emmamglass/ProbioticsAndWomensHealth), a genome-scale metabolic model of Candidatus Bacteroides intestinigallinarum. It holds 8 reactions and 14 genes.
The model file names no subsystems; reactions are grouped by the subsystem or pathway that their identifiers have in BiGG, VMH, KEGG or MetaCyc, so a group may be only a fragment of its pathway.
Identifiers like bcac:CGC64_16680 are KEGG genes, often of other species, which seem to stand in for this genome's matching genes.

reaction | equation | compartment | EC | gene rule | PMID
rxn31335_c: Fructose-Bisphosphate Aldolase, Putative | Glycerone-phosphate + Glyceraldehyde3-phosphate <-> D-fructose-1,6-bisphosphate | cytosol | 4.1.2.13 | bcac:CGC64_16680 or boa:Bovatus_01713 | -
rxn34257_c: Phosphofructokinase | ATP + D-fructose-6-phosphate <-> ADP + H+ + D-fructose-1,6-bisphosphate | cytosol | 2.7.1.11 | boa:Bovatus_03488 or bxy:BXY_12410 | -
rxn31218_c: Fructose-1,6-Bisphosphatase, Putative / D-Fructose-1,6-Bisphosphate 1-Phosphohydrolase, Putative / Fbpase, Putative | H2O + D-fructose-1,6-bisphosphate <-> Phosphate + D-fructose-6-phosphate | cytosol | 3.1.3.11 | boa:Bovatus_00349 | -
rxn15964_c: 5,10-methylenetetrahydromethanopterin:glycine hydroxymethyltransferase | H4MPT + L-Serine <-> 5,10-Methylenetetrahydromethanopterin + H2O + Glycine | cytosol | 2.1.2.-, 2.1.2.1 | boa:Bovatus_00908 or aji:C0Z10_10315 | -
rxn06299_c: Hydrogen:Coenzyme F420 Oxidoreductase | Coenzyme F420 + H+ + H2 <-> Reduced coenzyme F420 | cytosol | 1.12.98.1 | ffo:FFONT_0644 or mwo:MWSIV6_0735 | -
rxn38706_c: S-FORMYLGLUTATHIONE-HYDROLASE-RXN | S-Formylglutathione + H2O <-> GSH + Formate + H+ | cytosol | 3.1.2.12 | pgi:PG_0425 | -
rxn33750_c: Formate dehydrogenase (NADP+) | NADP + Formate -> NADPH + CO2 | cytosol | 1.17.1.10, 1.2.1.43 | dml:Dmul_27610 or dgi:Desgi_0792 | -
rxn33380_c: carbon-monoxide,water:ferredoxin oxidoreductase | CO2 + 3 H+ + Reducedferredoxin <-> H2O + CO + Oxidizedferredoxin | cytosol | 1.2.7.4 | ddh:Desde_3263 or metf:CFE53_05960 | -

Genes: dml:Dmul_27610, dgi:Desgi_0792, bcac:CGC64_16680, boa:Bovatus_01713, boa:Bovatus_00908, aji:C0Z10_10315, boa:Bovatus_03488, bxy:BXY_12410, ffo:FFONT_0644, mwo:MWSIV6_0735, boa:Bovatus_00349, pgi:PG_0425, ddh:Desde_3263, metf:CFE53_05960